Pathway: Ribosome - Neobacillus novalis
KEGG pathway nnv03010
Organism: Neobacillus novalis (Prokaryotes > Bacteria > Bacilli > Neobacillus)
Projected from a reference pathway through KEGG orthologs, so not all of it need apply to this organism.
Class: Genetic Information Processing > Translation

Genes
rpsA (QNH39_17580): 30S ribosomal protein S1 [K02945]
rpsB (QNH39_09665): 30S ribosomal protein S2 [K02967]
rpsC (QNH39_00730): 30S ribosomal protein S3 [K02982]
rpsD (QNH39_20495): 30S ribosomal protein S4 [K02986]
rpsE (QNH39_00785): 30S ribosomal protein S5 [K02988]
rpsF (QNH39_27900): 30S ribosomal protein S6 [K02990]
rpsG (QNH39_00680): 30S ribosomal protein S7 [K02992]
rpsH (QNH39_00770): 30S ribosomal protein S8 [K02994]
rpsI (QNH39_00865): 30S ribosomal protein S9 [K02996]
rpsJ (QNH39_00695): 30S ribosomal protein S10 [K02946]
rpsK (QNH39_00825): 30S ribosomal protein S11 [K02948]
rpsL (QNH39_00675): 30S ribosomal protein S12 [K02950]
rpsM (QNH39_00820): 30S ribosomal protein S13 [K02952]
rpsN (QNH39_00765): 30S ribosomal protein S14 [K02954]
rpsO (QNH39_09755): 30S ribosomal protein S15 [K02956]
rpsP (QNH39_09570): 30S ribosomal protein S16 [K02959]
rpsQ (QNH39_00745): 30S ribosomal protein S17 [K02961]
rpsR (QNH39_27890): 30S ribosomal protein S18 [K02963]
rpsS (QNH39_00720): 30S ribosomal protein S19 [K02965]
rpsT (QNH39_19305): 30S ribosomal protein S20 [K02968]
rpsU (QNH39_19230): 30S ribosomal protein S21 [K02970]
rplA (QNH39_00640): 50S ribosomal protein L1 [K02863]
rplB (QNH39_00715): 50S ribosomal protein L2 [K02886]
rplC (QNH39_00700): 50S ribosomal protein L3 [K02906]
rplD (QNH39_00705): 50S ribosomal protein L4 [K02926]
rplE (QNH39_00760): 50S ribosomal protein L5 [K02931]
rplF (QNH39_00775): 50S ribosomal protein L6 [K02933]
rplL (QNH39_00650): 50S ribosomal protein L7/L12 [K02935]
rplI (QNH39_27875): 50S ribosomal protein L9 [K02939]
rplJ (QNH39_00645): 50S ribosomal protein L10 [K02864]
rplK (QNH39_00635): 50S ribosomal protein L11 [K02867]
rplM (QNH39_00860): 50S ribosomal protein L13 [K02871]
rplN (QNH39_00750): 50S ribosomal protein L14 [K02874]
rplO (QNH39_00795): 50S ribosomal protein L15 [K02876]
rplP (QNH39_00735): 50S ribosomal protein L16 [K02878]
rplQ (QNH39_00835): 50S ribosomal protein L17 [K02879]
rplR (QNH39_00780): 50S ribosomal protein L18 [K02881]
rplS (QNH39_09595): 50S ribosomal protein L19 [K02884]
rplT (QNH39_20180): 50S ribosomal protein L20 [K02887]
rplU (QNH39_19745): 50S ribosomal protein L21 [K02888]
rplV (QNH39_00725): 50S ribosomal protein L22 [K02890]
rplW (QNH39_00710): 50S ribosomal protein L23 [K02892]
rplX (QNH39_00755): 50S ribosomal protein L24 [K02895]
QNH39_00305: 50S ribosomal protein L25/general stress protein Ctc [K02897]
QNH39_02150: 50S ribosomal protein L25/general stress protein Ctc [K02897]
rpmA (QNH39_19735): 50S ribosomal protein L27 [K02899]
rpmB (QNH39_09460): 50S ribosomal protein L28 [K02902]
rpmC (QNH39_00740): 50S ribosomal protein L29 [K02904]
rpmD (QNH39_00790): 50S ribosomal protein L30 [K02907]
rpmE (QNH39_27085): 50S ribosomal protein L31 [K02909]
rpmF (QNH39_09110): 50S ribosomal protein L32 [K02911]
rpmG (QNH39_13270): 50S ribosomal protein L33 [K02913]
rpmG (QNH39_18975): 50S ribosomal protein L33 [K02913]
rpmG (QNH39_00620): 50S ribosomal protein L33 [K02913]
rpmH (QNH39_27980): 50S ribosomal protein L34 [K02914]
rpmI (QNH39_20185): 50S ribosomal protein L35 [K02916]
rpmJ (QNH39_00815): 50S ribosomal protein L36 [K02919]
QNH39_00670: 50S ribosomal protein L7ae-like protein [K07590]
QNH39_03430: 16S ribosomal RNA [K01977]
QNH39_02270: 23S ribosomal RNA [K01980]
QNH39_00955: 23S ribosomal RNA [K01980]
rrf (QNH39_00470): 5S ribosomal RNA [K01985]
